# Phytohormone action > jasmonic acid > conjugation and degradation

Organism: Zea mays
Source: MapMan bin assignment (PLAZA 5.0)

Phytohormone action > jasmonic acid > conjugation and degradation > jasmonoyl-amino acid synthetase (JAR1) (3):
LOC100280367, LOC100193303, LOC100384080

Phytohormone action > jasmonic acid > conjugation and degradation > jasmonoyl-amino acid carboxylase (6):
LOC100382251 LOC103636463 LOC103640758 LOC100501815 LOC103640750 LOC103643029

Phytohormone action > jasmonic acid > conjugation and degradation > jasmonoyl-amino acid hydroxylase (2):
LOC100381980 ts5

Identifier: 11.7.3
Parent bin: Phytohormone action > jasmonic acid
Child terms with annotated genes: Phytohormone action > jasmonic acid > conjugation and degradation > jasmonoyl-amino acid synthetase (JAR1) (3); Phytohormone action > jasmonic acid > conjugation and degradation > jasmonoyl-amino acid carboxylase (6); Phytohormone action > jasmonic acid > conjugation and degradation > jasmonoyl-amino acid hydroxylase (2)
